L-tyrosine biosynthesis in Grimontia sedimenti

Class: Amino-acid biosynthesis. Proteins placed by automatic annotation (unreviewed entries).

Sub-pathway: (4-hydroxyphenyl)pyruvate from prephenate (NAD(+) route)
Step 1 of 1: prephenate dehydrogenase (EC 1.3.1.12); chorismate mutase (EC 5.4.99.5). Genes: tyrA (G5S52_22805, A0A6M1RJ65)
  prephenate + NAD(+) = 3-(4-hydroxyphenyl)pyruvate + CO2 + NADH [RHEA:13869]
  chorismate = prephenate [RHEA:13897]
